EMBL GEMs Derxia lacustris HL 12: genome-scale metabolic model of Derxia lacustris HL 12
Built automatically with CarveMe from the RefSeq genome (Machado et al. 2018, PMID 30192979).

The model has 1790 reactions, 1276 metabolites and 930 genes. Metabolites by compartment: cytosol 912, periplasm 219, extracellular space 145.
The model file names no subsystems; reactions are grouped by the subsystem or pathway that their identifiers have in BiGG, VMH, KEGG or MetaCyc, so a group may be only a fragment of its pathway.

Subsystems (reactions, genes):
- Glycerophospholipid metabolism: 166, 18
- Exchange and demand reactions: 147, 0
- Transport, Inner Membrane: 146, 91
- Cofactor and Prosthetic Group Biosynthesis: 141, 132
- Cell Envelope Biosynthesis: 106, 43
- Alternate Carbon Metabolism: 94, 90
- Nucleotide Salvage Pathway: 86, 59
- Transport, Outer Membrane Porin: 75, 4
- Transport: 61, 64
- Membrane Lipid Metabolism: 54, 32
- Inorganic Ion Transport and Metabolism: 37, 31
- Lipopolysaccharide Biosynthesis / Recycling: 35, 27
- Arginine and proline metabolism: 34, 27
- Murein Recycling: 32, 20
- Oxidative Phosphorylation: 30, 40
- Purine and Pyrimidine Biosynthesis: 25, 23
- PHAs Metabolism: 24, 2
- Aromatic Compounds Degradation, Toluene Pathway: 24, 9
- Transport, extracellular: 24, 9
- Transport, Outer Membrane: 22, 9
- Tyrosine, Tryptophan, and Phenylalanine Metabolism: 22, 26
- Glycolysis / Gluconeogenesis: 19, 28
- Valine, leucine, and isoleucine metabolism: 18, 14
- Aromatic Compounds Degradation, B Ketoadipate pathway: 16, 20
- Cysteine Metabolism: 14, 17
- Folate Metabolism: 14, 16
- Histidine metabolism: 14, 14
- Methionine Metabolism: 13, 16
- Threonine and Lysine Metabolism: 13, 13
- Citric Acid Cycle: 12, 18
- Reactions with no subsystem: 12, 11
- Pyruvate metabolism: 11, 15
- Pentose phosphate pathway: 11, 12
- Murein Biosynthesis: 11, 8
- Carbohydrates and related molecules: 10, 5
- Glycine and Serine Metabolism: 9, 12
- Nitrogen metabolism: 8, 5
- Tyrosine metabolism: 7, 6
- Alanine and Aspartate Metabolism: 7, 11
- Energy Metabolism: 7, 8
- Phosphate and sulfur: 7, 1
- Anaplerotic Reactions: 7, 8
- Lipids: 6, 4
- Vitamins and Cofactor Biosynthesis: 6, 4
- Lysine metabolism: 6, 5
- Aromatic Compound degradation: 6, 3
- Amino acids and related molecules: 6, 2
- Valine, leucine and isoleucine degradation: 5, 4
- Fatty acid activation: 5, 3
- Sulfur metabolism: 4, 5
- Methylglyoxal Metabolism: 4, 7
- 4 hydroxyphenylacetate catabolism: 4, 3
- Fatty Acid Metabolism: 4, 3
- Membrane Metabolism: 4, 2
- Putative Transporters: 4, 1
- Glutamate metabolism: 4, 6
- NAD Metabolism: 4, 4
- Aromatic Acid Breakdown: 3, 3
- Fatty Acid Degradation: 3, 6
- Nucleotides and nucleic acids: 3, 2
- TCA cycle: 3, 3
- Nucleotides: 3, 3
- Pyrimidine metabolism: 3, 2
- Membrane bioenergetics: 3, 2
- Glycine, serine, alanine, and threonine metabolism: 3, 2
- Central Metabolism: 3, 5
- Propanoate metabolism: 2, 4
- Purine synthesis: 2, 1
- Glycerolipid metabolism: 2, 3
- Glycine, serine and threonine metabolism: 2, 3
- Alternate Carbon and Nitrogen source, Amines and Polyamines Metabolism: 2, 3
- Starch and sucrose metabolism: 2, 1
- Other Amino Acid Metabolism: 2, 4
- Purine metabolism: 2, 1
- Folate biosynthesis: 2, 1
- Riboflavin metabolism: 2, 3
- Fructose and mannose metabolism: 2, 3
- Glucan Metabolism: 2, 2
- Glyoxylate and dicarboxylate metabolism: 2, 5
- Glutathione metabolism: 2, 3
- Laminarine Metabolism: 2, 2
- Biomass and maintenance functions: 2, 3
- Gluconeogenesis: 2, 2
- Respiration: 2, 2
- Benzoate degradation: 1, 2
- Urea cycle and metabolism of amino groups: 1, 1
- Aminosugars metabolism: 1, 0
- Carbohydrate Metabolism: 1, 1
- Alternate Carbon, Butanediol Metabolism: 1, 0
- Thiamine metabolism: 1, 0
- Purine metabolism (De novo): 1, 2
- IMP Biosynthesis: 1, 2
- Redox Metabolism: 1, 3
- Cellulose Metabolism: 1, 1
- Transport, ABC system: 1, 0
- Methane metabolism: 1, 4
- Photosynthesis: 1, 0
- Butanoate metabolism: 1, 2
- Nucleotide Metabolism: 1, 1
- Polyprenyl Metabolism: 1, 1
- 1 2 Propanediol Catabolism: 1, 1
- Inositol Metabolism: 1, 1
- Other: 1, 0
- Amino Acid Metabolism: 1, 2
- Calvin cycle/Pentose phosphate pathway: 1, 0
- Vitamin B6 metabolism: 1, 2
- Alternate Carbon source: 1, 0
- Carbon fixation: 1, 2
- Oxidoreduction of electron transfer metabolites: 1, 1
- SUCC transport: 1, 1
- Lipopolysaccharide biosynthesis: 1, 0
- Cofactor and Prosthetic Group Metabolism: 1, 3
- Tryptophan metabolism: 1, 3
- UREA CYCLE: 1, 7

Biomass reaction Biomass reaction: 0.000215957 10-Formyltetrahydrofolate + 0.497466 L-Alanine + 0.000215957 S-Adenosyl-L-methionine + 0.286451 L-Arginine + 0.233442 L-Asparagine + 0.233442 L-Aspartate + 52.4155 ATP + 0.00504062 Calcium + 0.00504062 Chloride + 0.000557809 Coenzyme A + 9.68419e-05 Co2+ + 0.129292 CTP + 0.000686609 Cu2+ + 0.0886878 L-Cysteine + 0.0253397 DATP + 0.0261638 DCTP + 0.0261638 DGTP + 0.0253397 DTTP + 0.000215957 Flavin adenine dinucleotide oxidized + 0.00650293 Fe2+ + 0.00756142 Fe3+ + 0.254849 L-Glutamine + 0.254849 L-Glutamate + 0.59329 Glycine + 0.208303 GTP + 47.0666 H2O + 0.0917461 L-Histidine + 0.281354 L-Isoleucine + 0.189029 Potassium + 0.436303 L-Leucine + 0.332324 L-Lysine + 0.148832 L-Methionine + 0.00840103 Magnesium + 0.000215957 5,10-Methylenetetrahydrofolate + 0.000669178 Mn2+ + 9.68419e-05 Menaquinol 8 + 0.00177318 Nicotinamide adenine dinucleotide + 0.000432883 Nicotinamide adenine dinucleotide phosphate + 0.179414 L-Phenylalanine + 0.214074 L-Proline + 0.000215957 Pyridoxal 5'-phosphate + 0.000215957 Riboflavin + 0.208977 L-Serine + 0.004201 Sulfate + 0.000215957 5,6,7,8-Tetrahydrofolate + 0.000215957 Thiamine diphosphate + 0.245675 L-Threonine + 0.0550478 L-Tryptophan + 0.133541 L-Tyrosine + 0.0968419 Undecaprenyl-diphospho-N-acetylmuramoyl-(N-acetylglucosamine)-L-ala-D-glu-meso-2,6-diaminopimeloyl-D-ala-D-ala + 0.139553 UTP + 0.409798 L-Valine + 0.000330231 Zinc => 52.2462 ADP + 52.2462 H+ + 52.242 Phosphate + 0.749462 Diphosphate